uracil degradation I (reductive)

Organism: Corchorus capsularis
Source: CcapsularisCyc enzyme list, placed on PMN pathways by enzyme name (computationally predicted pathway/genome database)

Steps:
1. uracil + NADPH + H+ => 5,6-dihydrouracil + NADP+ (EC 1.3.1.2; 1.3.1.2-RXN)
   enzyme: dihydropyrimidine dehydrogenase, encoded by CCACVL1_23425, CCACVL1_03537
2. H2O + 5,6-dihydrouracil => H+ + 3-ureidopropanoate (EC 3.5.2.2; DIHYDROPYRIMIDINASE-RXN)
   enzyme: dihydropyrimidinase, encoded by CCACVL1_09217, CCACVL1_09218
3. 3-ureidopropanoate + H2O + 2 H+ => β-alanine + ammonium + CO2 (EC 3.5.1.6; BETA-UREIDOPROPIONASE-RXN)
   no enzyme is linked to this step in the database

Genes (4): CCACVL1_23425, CCACVL1_03537, CCACVL1_09217, CCACVL1_09218

Identifier: PWY-3982
Synonyms: β-alanine biosynthesis
Pathway class: β Alanine Biosynthesis; Uracil Degradation
Linked pathways: uracil -> pyrimidine deoxyribonucleosides degradation
Evidence in the reference record: computational

Summary (from the reference record of this pathway):
General Information: Pyrimidines can be catabolized through three different pathways. The best characterized is the reductive pathway (this pathway and thymine degradation(reductive)) in which pyrimidines are reduced toβ-amino acids, CO2 and ammonia. The pathway is found in mammals, microorganisms and plants [PMID 13428755, 13416173, 8650301]. The oxidative pathway is only found in a few bacterial species and has not been characterized nearly as well. In it uracil is converted to urea and malonate via barbiturate [PMID 12981104, 14955523]. A third pathway has recently been discovered in E. coli and other bacteria, but has not been characterized yet [PMID 16540542]. β-alanine is a central component of (R)-pantothenate and γ-butyrobetaine biosynthesis. In bacteria the synthesis of β-alanine occurs through the decarboxylation of L-aspartate. This route of biosynthesis however appears to be unique to prokaryotes and absent in eukaryotes. In several plants species as well as mammals β-alanine was shown to be derived from the degradation of uracil [PMID 8650301]. Radiotracer experiments in germinating grains of Triticum sativum and whole plants of Limonium latifolium showed that uracil can be efficiently converted to the β-alanine. Experiments in Arabidopsis plants indicate that pyrimidine degradation may play an important role in re-allocating nitrogen stored in pyrimidines to general nitrogen metabolism pathways under conditions of low nitrogen [PMID 19413687]. In Arabidopsis thaliana: In Arabidopsis thaliana, at least three different enzymes have been linked to this pathway based on mutant phenotypes. Mutant plants (pyd1, pyd2, and pyd3) have increased levels of uracil and decreased release of labeled CO2 from C14-labeled uracil [PMID 19413687]. Furthermore, pyd2 and pyd3 mutants cannot survive on uracil as their sole nitrogen source indicating that these two enzymes are required for uracil catabolism. pyd1 mutants can survive on uracil and have a higher fraction of labeled uracil metabolized than the other two mutants suggesting that another may catalyze the first reaction in the pathway or that an alternative route of uracil degradation that still includes the second and and third reactions shown in this pathway [PMID 19413687]. Transcripts of all three Arabidopsis genes associated with this pathway (PYD1, 2, and 3), are up-regulated by growth under low nitrogen conditions or in the presence of high levels of uracil [PMID 19413687]. Currently, very little is known about the sub-cellular compartmentation of this pathway. But, the finding that PYD1 localizes to the plastid, PYD2 to the secretory system, and PYD3 to the cytosol indicates that this degradation pathway may be associated with more than one organelle [PMID 19413687] and that various intermediates may need to be transported during the catabolic process.
